A KEGG organism pathway
Organism: Pseudooceanicola algae (Prokaryotes > Bacteria > Alphaproteobacteria > Pseudooceanicola)
Projected from a reference pathway through KEGG orthologs, so not all of it need apply to this organism.

Reaction sequence 1:
(1) L-Glutamate => L-Glutamyl 5-phosphate. ATP + L-Glutamate <=> ADP + L-Glutamyl 5-phosphate (R00239, EC 2.7.2.11). Catalysed by glutamate 5-kinase: proB (PSAL_008330).
(2) L-Glutamyl 5-phosphate => L-Glutamate 5-semialdehyde. L-Glutamate 5-semialdehyde + Orthophosphate + NADP+ <=> L-Glutamyl 5-phosphate + NADPH + H+ (R03313, EC 1.2.1.41). Catalysed by glutamate-5-semialdehyde dehydrogenase: proA_1 (PSAL_008340).
(3) L-Glutamate 5-semialdehyde <=> (S)-1-Pyrroline-5-carboxylate. L-Glutamate 5-semialdehyde <=> (S)-1-Pyrroline-5-carboxylate + H2O (R03314). Non-enzymatic.
(4) (S)-1-Pyrroline-5-carboxylate <=> L-Proline. L-Proline + NADP+ <=> (S)-1-Pyrroline-5-carboxylate + NADPH + H+ (R01251, EC 1.5.1.2). Catalysed by pyrroline-5-carboxylate reductase: proC_1 (PSAL_000530), proC_2 (PSAL_003860).

Reaction sequence 2:
(1) L-Proline => (S)-1-Pyrroline-5-carboxylate. L-Proline + Quinone <=> (S)-1-Pyrroline-5-carboxylate + Hydroquinone (R01253, EC 1.5.5.2). Catalysed by RHH-type transcriptional regulator, proline utilization regulon repressor / proline dehydrogenase / delta 1-pyrroline-5-carboxylate dehydrogenase: putA (PSAL_027560).
(2) (S)-1-Pyrroline-5-carboxylate <=> L-Glutamate 5-semialdehyde. L-Glutamate 5-semialdehyde <=> (S)-1-Pyrroline-5-carboxylate + H2O (R03314). Non-enzymatic.
(3) L-Glutamate 5-semialdehyde => L-Glutamate. L-Glutamate 5-semialdehyde + NADP+ + H2O <=> L-Glutamate + NADPH + H+ (R13148, EC 1.2.1.88). Catalysed by RHH-type transcriptional regulator, proline utilization regulon repressor / proline dehydrogenase / delta 1-pyrroline-5-carboxylate dehydrogenase: putA.

Further reactions:
Agmatine => Putrescine. Agmatine + H2O <=> Putrescine + Urea (R01157, EC 3.5.3.11). Catalysed by agmatinase: speB_1 (PSAL_000310), speB_2 (PSAL_007630).
N4-Acetylaminobutanal => 4-Acetamidobutanoate. N4-Acetylaminobutanal + NAD+ + H2O <=> 4-Acetamidobutanoate + NADH + H+ (R05050, EC 1.2.1.3). Catalysed by aldehyde dehydrogenase (NAD+): betB_2 (PSAL_026180), ald_1 (PSAL_028830), puuC (PSAL_030230), ald_2 (PSAL_036300).
gamma-L-Glutamylputrescine => gamma-Glutamyl-gamma-aminobutyraldehyde. gamma-L-Glutamylputrescine + H2O + Oxygen <=> gamma-Glutamyl-gamma-aminobutyraldehyde + Ammonia + Hydrogen peroxide (R07415, EC 1.4.3.-). Catalysed by gamma-glutamylputrescine oxidase: puuB_1 (PSAL_013880).
(S)-1-Pyrroline-5-carboxylate <=> L-Proline. L-Proline + NAD+ <=> (S)-1-Pyrroline-5-carboxylate + NADH + H+ (R01248, EC 1.5.1.2). Catalysed by pyrroline-5-carboxylate reductase: proC_1, proC_2.
L-Ornithine => Putrescine. L-Ornithine <=> Putrescine + CO2 (R00670, EC 4.1.1.17). Catalysed by ornithine decarboxylase: ldc (PSAL_018920).
4-Guanidinobutanamide => 4-Guanidinobutanoate. 4-Guanidinobutanamide + H2O <=> 4-Guanidinobutanoate + Ammonia (R03180, EC 3.5.1.4). Catalysed by amidase: gatA_1 (PSAL_015700), nylA (PSAL_024250), amiC_2 (PSAL_027990), PSAL_032530.
4-Guanidinobutanoate <=> 4-Aminobutanoate. 4-Guanidinobutanoate + H2O <=> 4-Aminobutanoate + Urea (R01990, EC 3.5.3.7). Catalysed by guanidinobutyrase: gbuA (PSAL_034970).
L-Arginine => 5-Guanidino-2-oxopentanoate. L-Arginine + Pyruvate <=> 5-Guanidino-2-oxopentanoate + L-Alanine (R08197, EC 2.6.1.84). Catalysed by arginine:pyruvate transaminase: aruH (PSAL_036520).
4-Aminobutyraldehyde => 4-Aminobutanoate. 4-Aminobutyraldehyde + NADP+ + H2O <=> 4-Aminobutanoate + NADPH + H+ (R01986, EC 1.2.1.3). Catalysed by aldehyde dehydrogenase (NAD+): betB_2, ald_1, puuC, ald_2.
4-Aminobutyraldehyde => 4-Aminobutanoate. 4-Aminobutyraldehyde + NAD+ + H2O <=> 4-Aminobutanoate + NADH + H+ (R02549, EC 1.2.1.3). Catalysed by aldehyde dehydrogenase (NAD+): betB_2, ald_1, puuC, ald_2.
Putrescine => 4-Aminobutyraldehyde. Putrescine + Pyruvate <=> 4-Aminobutyraldehyde + L-Alanine (R08714, EC 2.6.1.113). Catalysed by putrescine---pyruvate transaminase: spuC_2 (PSAL_026400).
Carboxyspermidine => Spermidine. Carboxyspermidine <=> Spermidine + CO2 (R09081, EC 4.1.1.96). Catalysed by carboxynorspermidine decarboxylase: nspC (PSAL_014630).
Creatine => Urea + Sarcosine. Creatine + H2O <=> Sarcosine + Urea (R01566, EC 3.5.3.3). Catalysed by creatinase: PSAL_024750.
Creatinine <=> Creatine. Creatinine + H2O <=> Creatine (R01884, EC 3.5.2.10). Catalysed by creatinine amidohydrolase: mftE (PSAL_035840).
Creatinine => N-Methylhydantoin. Creatinine + H2O <=> N-Methylhydantoin + Ammonia (R02922, EC 3.5.4.21). Catalysed by cytosine/creatinine deaminase: codA (PSAL_014600), codAch2 (PSAL_035880).
N-Methylhydantoin <=> N-Carbamoylsarcosine. ATP + N-Methylhydantoin + 2 H2O <=> ADP + Orthophosphate + N-Carbamoylsarcosine (R03187, EC 3.5.2.14). Catalysed by N-methylhydantoinase A: apc3_1 (PSAL_014310), apc3_2 (PSAL_027590), apc3_3 (PSAL_037140); N-methylhydantoinase B: apc4_1 (PSAL_014320), apc4_2 (PSAL_027580), apc4_3 (PSAL_037130).
L-Glutamate 5-semialdehyde => L-Glutamate. L-Glutamate 5-semialdehyde + NAD+ + H2O <=> L-Glutamate + NADH + H+ (R00245, EC 1.2.1.88). Catalysed by RHH-type transcriptional regulator, proline utilization regulon repressor / proline dehydrogenase / delta 1-pyrroline-5-carboxylate dehydrogenase: putA.
(S)-1-Pyrroline-5-carboxylate => L-Glutamate. (S)-1-Pyrroline-5-carboxylate + NAD+ + 2 H2O <=> L-Glutamate + NADH + H+ (R00707, EC 1.2.1.88). Catalysed by RHH-type transcriptional regulator, proline utilization regulon repressor / proline dehydrogenase / delta 1-pyrroline-5-carboxylate dehydrogenase: putA.
L-1-Pyrroline-3-hydroxy-5-carboxylate => Hydroxyproline. Hydroxyproline + NAD+ <=> L-1-Pyrroline-3-hydroxy-5-carboxylate + NADH + H+ (R03291, EC 1.5.1.2). Catalysed by pyrroline-5-carboxylate reductase: proC_1, proC_2.
L-1-Pyrroline-3-hydroxy-5-carboxylate => Hydroxyproline. Hydroxyproline + NADP+ <=> L-1-Pyrroline-3-hydroxy-5-carboxylate + NADPH + H+ (R03293, EC 1.5.1.2). Catalysed by pyrroline-5-carboxylate reductase: proC_1, proC_2.
L-4-Hydroxyglutamate semialdehyde => L-erythro-4-Hydroxyglutamate. L-erythro-4-Hydroxyglutamate + NADH + H+ <=> L-4-Hydroxyglutamate semialdehyde + NAD+ + H2O (R05051, EC 1.2.1.88). Catalysed by RHH-type transcriptional regulator, proline utilization regulon repressor / proline dehydrogenase / delta 1-pyrroline-5-carboxylate dehydrogenase: putA.
L-erythro-4-Hydroxyglutamate => (4R)-4-Hydroxy-2-oxoglutarate. L-erythro-4-Hydroxyglutamate + 2-Oxoglutarate <=> (4R)-4-Hydroxy-2-oxoglutarate + L-Glutamate (R05052, EC 2.6.1.1). Catalysed by aspartate aminotransferase: PSAL_000960; aspartate aminotransferase: tyrB (PSAL_030050).
L-erythro-4-Hydroxyglutamate => (4R)-4-Hydroxy-2-oxoglutarate. D-Aspartate + (4R)-4-Hydroxy-2-oxoglutarate <=> Oxaloacetate + L-erythro-4-Hydroxyglutamate (R05053, EC 2.6.1.21). Catalysed by D-alanine transaminase: dat (PSAL_024030).
L-1-Pyrroline-3-hydroxy-5-carboxylate => L-erythro-4-Hydroxyglutamate. L-1-Pyrroline-3-hydroxy-5-carboxylate + NAD+ + 2 H2O <=> L-erythro-4-Hydroxyglutamate + NADH + H+ (R04444, EC 1.2.1.88). Catalysed by RHH-type transcriptional regulator, proline utilization regulon repressor / proline dehydrogenase / delta 1-pyrroline-5-carboxylate dehydrogenase: putA.
L-1-Pyrroline-3-hydroxy-5-carboxylate => L-erythro-4-Hydroxyglutamate. L-1-Pyrroline-3-hydroxy-5-carboxylate + NADP+ + 2 H2O <=> L-erythro-4-Hydroxyglutamate + NADPH + H+ (R04445, EC 1.2.1.88). Catalysed by RHH-type transcriptional regulator, proline utilization regulon repressor / proline dehydrogenase / delta 1-pyrroline-5-carboxylate dehydrogenase: putA.
Peptide => L-Proline. Peptide + H2O <=> L-Proline + Peptide (R00135, EC 3.4.11.5). Catalysed by proline iminopeptidase: pip (PSAL_026890).
Carboxynorspermidine => Norspermidine. Carboxynorspermidine <=> Norspermidine + CO2 (R09082, EC 4.1.1.96). Catalysed by carboxynorspermidine decarboxylase: nspC.

The pathway described above: Arginine and proline metabolism - Pseudooceanicola algae
KEGG pathway palw00330
Class: Metabolism > Amino acid metabolism

Modules complete in this genome:
Proline biosynthesis, glutamate => proline (M00015)
Proline degradation, proline => glutamate (M00970)
